Organism: Planifilum fimeticola. Proteins placed by automatic annotation (unreviewed entries).

Member: acyl phosphate:glycerol-3-phosphate acyltransferase (EC 2.3.1.275). Genes: plsY (CLV97_11777, A0A2T0LDI0)
  an acyl phosphate + sn-glycerol 3-phosphate = a 1-acyl-sn-glycero-3-phosphate + phosphate [RHEA:34075]
Member: phosphate acyltransferase (EC 2.3.1.274). Genes: plsX (CLV97_11060, A0A2T0LFL2)
  a fatty acyl-[ACP] + phosphate = an acyl phosphate + holo-[ACP] [RHEA:42292]

Pathway: phospholipid metabolism (lipid metabolism) in Planifilum fimeticola.
